biotin-carboxyl carrier protein assembly in Ectocarpus fasciculatus
Subsystem of 16bestgem Ectocarpus fasciculatus MALE, a genome-scale metabolic model of Ectocarpus fasciculatus. It holds 4 reactions and 24 genes.

- a [biotin carboxyl-carrier protein]-L-lysine + biotin + ATP -> diphosphate + AMP + a [biotin carboxyl-carrier protein]-N6-biotinyl-L-lysine + H+ in the cytosol. Biotin holoenzyme synthetase, encoded by (E_fasciculatus_M_contig267_8918_1) or (E_fasciculatus_M_contig504_14231_1) or (E_fasciculatus_M_contig65_16027_1) or (E_fasciculatus_M_contig4_12422_1).
- 2 a [biotin carboxyl-carrier protein]-N6-biotinyl-L-lysine -> a [biotin carboxyl-carrier-protein dimer]-N6-biotinyl-L-lysine in the cytosol. RXN-7101, no gene assigned.
- hydrogencarbonate + a [biotin carboxyl-carrier-protein dimer]-N6-biotinyl-L-lysine + ATP -> phosphate + a [carboxyl-carrier protein dimer]-N6-carboxybiotinyl-L-lysine + ADP + H+ in the cytosol. biotin carboxylase, encoded by (E_fasciculatus_M_contig419_12811_1 and E_fasciculatus_M_contig133_2915_1) or (E_fasciculatus_M_contig137_3087_1) or (E_fasciculatus_M_contig133_2916_1 and E_fasciculatus_M_contig140_3412_1) or (E_fasciculatus_M_contig131_2862_1) or (E_fasciculatus_M_contig65_16018_1) or (E_fasciculatus_M_contig140_3412_1) or (E_fasciculatus_M_contig133_2916_1) or (E_fasciculatus_M_contig133_2916_1 and E_fasciculatus_M_contig419_12811_1 and E_fasciculatus_M_contig140_3412_1 and E_fasciculatus_M_contig133_2915_1) or (E_fasciculatus_M_contig80_17781_1) or (E_fasciculatus_M_contig38_11759_1) or (E_fasciculatus_M_contig25_8327_1).
- acetyl-CoA + a [carboxyl-carrier protein dimer]-N6-carboxybiotinyl-L-lysine -> malonyl-CoA + a [biotin carboxyl-carrier-protein dimer]-N6-biotinyl-L-lysine in the cytosol. RXN0-5055, encoded by (E_fasciculatus_M_contig53_14460_1) or (E_fasciculatus_M_contig65_16018_1) or (E_fasciculatus_M_contig131_2862_1) or (E_fasciculatus_M_contig739_17070_1 and E_fasciculatus_M_contig203_6731_1 and E_fasciculatus_M_contig203_6774_1) or (E_fasciculatus_M_contig161_4591_1) or (E_fasciculatus_M_contig140_3412_1) or (E_fasciculatus_M_contig419_12811_1 and E_fasciculatus_M_contig133_2915_1) or (E_fasciculatus_M_contig13_2594_1) or (E_fasciculatus_M_contig133_2916_1 and E_fasciculatus_M_contig140_3412_1) or (E_fasciculatus_M_contig133_2916_1) or (E_fasciculatus_M_contig203_6731_1 and E_fasciculatus_M_contig203_6774_1) or (E_fasciculatus_M_contig739_17070_1) or (E_fasciculatus_M_contig133_2916_1 and E_fasciculatus_M_contig419_12811_1 and E_fasciculatus_M_contig140_3412_1 and E_fasciculatus_M_contig133_2915_1) or (E_fasciculatus_M_contig43_12987_1) or (E_fasciculatus_M_contig255_8532_1) or (E_fasciculatus_M_contig38_11747_1) or (E_fasciculatus_M_contig84_18052_1).